Organism: Cyanidioschyzon merolae
Source: MapMan bin assignment (Mercator4 X4, Ensembl Plants 39)

Genes assigned to this bin (1):
- CYME_CMD110C (probable telomerase reverse transcriptase)

MapMan bin: Cell cycle > interphase > DNA replication > telomere replication > telomerase ribonucleoprotein complex > TERT reverse transcriptase protein component
Identifier: 13.2.2.5.1.1
Parent bin: Cell cycle > interphase > DNA replication > telomere replication > telomerase ribonucleoprotein complex
